L-threonine biosynthesis in Candidatus Planktophila limnetica

Class: Amino-acid biosynthesis. Proteins placed by automatic annotation (unreviewed entries).

Sub-pathway: L-threonine from L-aspartate
Step 1 of 5: aspartate kinase (EC 2.7.2.4). Genes: PHILAsVB114_00355 (A0A249LHD4)
  L-aspartate + ATP = 4-phospho-L-aspartate + ADP [RHEA:23776]
Step 2 of 5: aspartate-semialdehyde dehydrogenase (EC 1.2.1.11). Genes: asd (PHILAsVB114_00360, A0A249LDY2)
  L-aspartate 4-semialdehyde + phosphate + NADP(+) = 4-phospho-L-aspartate + NADPH + H(+) [RHEA:24284]
Step 3 of 5: homoserine dehydrogenase (EC 1.1.1.3). Genes: PHILAsVB114_05830 (A0A249LGJ8)
  L-homoserine + NAD(+) = L-aspartate 4-semialdehyde + NADH + H(+) [RHEA:15757]
  L-homoserine + NADP(+) = L-aspartate 4-semialdehyde + NADPH + H(+) [RHEA:15761]
Step 4 of 5: homoserine kinase (EC 2.7.1.39). Genes: thrB (PHILAsVB114_05820, A0A249LGX5)
  L-homoserine + ATP = O-phospho-L-homoserine + ADP + H(+) [RHEA:13985]
Step 5 of 5: threonine synthase (EC 4.2.3.1). Genes: PHILAsVB114_05825 (A0A249LGT0)
  O-phospho-L-homoserine + H2O = L-threonine + phosphate [RHEA:10840]
